MapMan bin: External stimuli response > pathogen > defense mechanisms > WRKY33-dependent plant immunity > WRKY33-activating protein (SIB)
Species: Davidia involucrata
Database: MapMan bin assignment (PLAZA 5.0)
Identifier: 26.9.3.3.2
Parent bin: External stimuli response > pathogen > defense mechanisms > WRKY33-dependent plant immunity

Genes assigned to this bin (5):
Dinv32015, Dinv12041, Dinv06180, Dinv05728, Dinv44699
